A KEGG organism pathway
Organism: Streptomyces viridosporus (Prokaryotes > Bacteria > Actinomycetota > Streptomyces)
Derived from the reference map by orthology, which does not show that the pathway is active here.

Reaction sequence 1:
1) L-Glutamate => L-Glutamyl-tRNA(Glu). tRNA(Glu) + L-Glutamate + ATP <=> L-Glutamyl-tRNA(Glu) + Diphosphate + AMP (R05578, EC 6.1.1.17). Catalysed by glutamyl-tRNA synthetase: CP969_26795.
2) L-Glutamyl-tRNA(Glu) => (S)-4-Amino-5-oxopentanoate. L-Glutamyl-tRNA(Glu) + NADPH + H+ <=> (S)-4-Amino-5-oxopentanoate + tRNA(Glu) + NADP+ (R04109, EC 1.2.1.70). Catalysed by glutamyl-tRNA reductase: CP969_22150.
3) (S)-4-Amino-5-oxopentanoate => 5-Aminolevulinate. 5-Aminolevulinate <=> (S)-4-Amino-5-oxopentanoate (R02272, EC 5.4.3.8). Catalysed by glutamate-1-semialdehyde 2,1-aminomutase: hemL (CP969_22380).
4) 5-Aminolevulinate => Porphobilinogen. 2 5-Aminolevulinate <=> Porphobilinogen + 2 H2O (R00036, EC 4.2.1.24). Catalysed by porphobilinogen synthase: hemB (CP969_22225).
5) Porphobilinogen => Hydroxymethylbilane. 4 Porphobilinogen + H2O <=> Hydroxymethylbilane + 4 Ammonia (R00084, EC 2.5.1.61). Catalysed by hydroxymethylbilane synthase: CP969_22155.
6) Hydroxymethylbilane => Uroporphyrinogen III. Hydroxymethylbilane <=> Uroporphyrinogen III + H2O (R03165, EC 4.2.1.75). Catalysed by uroporphyrinogen-III synthase: CP969_15940; uroporphyrinogen III methyltransferase / synthase: CP969_22160.
7) Uroporphyrinogen III => Coproporphyrinogen III. Uroporphyrinogen III <=> Coproporphyrinogen III + 4 CO2 (R03197, EC 4.1.1.37). Catalysed by uroporphyrinogen decarboxylase: hemE (CP969_29155).
8) Coproporphyrinogen III => Protoporphyrinogen IX. Coproporphyrinogen III + 2 S-Adenosyl-L-methionine <=> Protoporphyrinogen IX + 2 CO2 + 2 L-Methionine + 2 5'-Deoxyadenosine (R06895, EC 1.3.98.3). Catalysed by oxygen-independent coproporphyrinogen III oxidase: CP969_04970.
9) Protoporphyrinogen IX => Protoporphyrin. Protoporphyrinogen IX + 3 Oxygen <=> Protoporphyrin + 3 Hydrogen peroxide (R03222, EC 1.3.3.4). Catalysed by protoporphyrinogen/coproporphyrinogen III oxidase: hemG (CP969_29185).
10) Protoporphyrin => Heme. Protoporphyrin + Fe2+ <=> Heme + 2 H+ (R00310, EC 4.98.1.1). Catalysed by protoporphyrin/coproporphyrin ferrochelatase: CP969_28205.

Reaction sequence 2:
1) Cob(II)yrinate a,c diamide => Adenosyl cobyrinate a,c diamide. 2 ATP + 2 Cob(II)yrinate a,c diamide + [Reduced NADPH---hemoprotein reductase] <=> 2 Triphosphate + 2 Adenosyl cobyrinate a,c diamide + [Oxidized NADPH---hemoprotein reductase] (R12184, EC 2.5.1.17). Catalysed by cob(I)alamin adenosyltransferase: CP969_26060; cob(I)alamin adenosyltransferase: cobO (CP969_10295).
2) Adenosyl cobyrinate a,c diamide => Adenosyl cobyrinate hexaamide. Adenosyl cobyrinate a,c diamide + 4 L-Glutamine + 4 ATP + 4 H2O <=> Adenosyl cobyrinate hexaamide + 4 L-Glutamate + 4 Orthophosphate + 4 ADP (R05225, EC 6.3.5.10). Catalysed by adenosylcobyric acid synthase: CP969_10280.
3) Adenosyl cobyrinate hexaamide => Adenosyl cobinamide. ATP + Adenosyl cobyrinate hexaamide + (R)-1-Aminopropan-2-ol <=> ADP + Orthophosphate + Adenosyl cobinamide (R07302, EC 6.3.1.10). Catalysed by adenosylcobinamide-phosphate synthase: CP969_10275.
4) Adenosyl cobinamide => Adenosyl cobinamide phosphate. Adenosyl cobinamide + ATP <=> Adenosyl cobinamide phosphate + ADP (R05221, EC 2.7.1.156). Catalysed by adenosylcobinamide kinase / adenosylcobinamide-phosphate guanylyltransferase: CP969_11960. Alternatively: Adenosyl cobinamide + GTP <=> Adenosyl cobinamide phosphate + GDP (R06558, EC 2.7.1.156). Catalysed by adenosylcobinamide kinase / adenosylcobinamide-phosphate guanylyltransferase: CP969_11960.
* Alternative to steps 3-4: Adenosyl cobyrinate hexaamide => Adenosyl cobinamide phosphate. Adenosyl cobyrinate hexaamide + D-1-Aminopropan-2-ol O-phosphate + ATP <=> Adenosyl cobinamide phosphate + ADP + Orthophosphate (R06529, EC 6.3.1.10). Catalysed by adenosylcobinamide-phosphate synthase: CP969_10275.
5) Adenosyl cobinamide phosphate => Adenosine-GDP-cobinamide. Adenosyl cobinamide phosphate + GTP <=> Adenosine-GDP-cobinamide + Diphosphate (R05222, EC 2.7.7.62). Catalysed by adenosylcobinamide kinase / adenosylcobinamide-phosphate guanylyltransferase: CP969_11960.
6) New starting compound: Dimethylbenzimidazole => N1-(5-Phospho-alpha-D-ribosyl)-5,6-dimethylbenzimidazole. Nicotinate D-ribonucleotide + Dimethylbenzimidazole <=> Nicotinate + N1-(5-Phospho-alpha-D-ribosyl)-5,6-dimethylbenzimidazole + H+ (R04148, EC 2.4.2.21). Catalysed by nicotinate-nucleotide--dimethylbenzimidazole phosphoribosyltransferase: cobT (CP969_08750), cobT (CP969_11970).
7) N1-(5-Phospho-alpha-D-ribosyl)-5,6-dimethylbenzimidazole => alpha-Ribazole. N1-(5-Phospho-alpha-D-ribosyl)-5,6-dimethylbenzimidazole + H2O <=> alpha-Ribazole + Orthophosphate (R04594, EC 3.1.3.73). Catalysed by ribonuclease H / adenosylcobalamin/alpha-ribazole phosphatase: CP969_12695.
8) Adenosine-GDP-cobinamide + alpha-Ribazole => Cobamide coenzyme. Cobamide coenzyme + GMP <=> Adenosine-GDP-cobinamide + alpha-Ribazole (R05223, EC 2.7.8.26). Catalysed by adenosylcobinamide-GDP ribazoletransferase: CP969_11980.

Reaction sequence 3:
1) L-Glutamyl-tRNA(Glu) => (S)-4-Amino-5-oxopentanoate. Reaction R04109 (CP969_22150), as in step 2 of reaction sequence 1.
2) (S)-4-Amino-5-oxopentanoate => 5-Aminolevulinate. Reaction R02272 (hemL), as in step 3 of reaction sequence 1.
3) 5-Aminolevulinate => Porphobilinogen. Reaction R00036 (hemB), as in step 4 of reaction sequence 1.
4) Porphobilinogen => Hydroxymethylbilane. Reaction R00084 (CP969_22155), as in step 5 of reaction sequence 1.
5) Hydroxymethylbilane => Uroporphyrinogen III. Reaction R03165 (CP969_15940, CP969_22160), as in step 6 of reaction sequence 1.
6) Uroporphyrinogen III => Coproporphyrinogen III. Reaction R03197 (hemE), as in step 7 of reaction sequence 1.
7) Coproporphyrinogen III => Coproporphyrin III. Coproporphyrinogen III + 3 Oxygen <=> Coproporphyrin III + 3 Hydrogen peroxide (R04178, EC 1.3.3.15). Catalysed by protoporphyrinogen/coproporphyrinogen III oxidase: hemG.
8) Coproporphyrin III => Fe-coproporphyrin III. Fe-coproporphyrin III + 2 H+ <=> Coproporphyrin III + Fe2+ (R11329, EC 4.99.1.9). Catalysed by protoporphyrin/coproporphyrin ferrochelatase: CP969_28205.
9) Fe-coproporphyrin III => Heme. Fe-coproporphyrin III + 2 Hydrogen peroxide <=> Heme + 2 CO2 + 4 H2O (R11522, EC 1.3.98.5). Catalysed by hydrogen peroxide-dependent heme synthase: CP969_29190.

Reaction sequence 4:
1) L-Glutamyl-tRNA(Glu) => (S)-4-Amino-5-oxopentanoate. Reaction R04109 (CP969_22150), as in step 2 of reaction sequence 1.
2) (S)-4-Amino-5-oxopentanoate => 5-Aminolevulinate. Reaction R02272 (hemL), as in step 3 of reaction sequence 1.
3) 5-Aminolevulinate => Porphobilinogen. Reaction R00036 (hemB), as in step 4 of reaction sequence 1.
4) Porphobilinogen => Hydroxymethylbilane. Reaction R00084 (CP969_22155), as in step 5 of reaction sequence 1.
5) Hydroxymethylbilane => Uroporphyrinogen III. Reaction R03165 (CP969_15940, CP969_22160), as in step 6 of reaction sequence 1.
6) Uroporphyrinogen III => Precorrin 2. 2 S-Adenosyl-L-methionine + Uroporphyrinogen III <=> 2 S-Adenosyl-L-homocysteine + Precorrin 2 (R03194, EC 2.1.1.107). Catalysed by uroporphyrin-III C-methyltransferase / precorrin-2 dehydrogenase / sirohydrochlorin ferrochelatase: cobA (CP969_08745); uroporphyrinogen III methyltransferase / synthase: CP969_22160.
7) Precorrin 2 => Sirohydrochlorin. Precorrin 2 + NAD+ <=> Sirohydrochlorin + NADH + H+ (R03947, EC 1.3.1.76). Catalysed by uroporphyrin-III C-methyltransferase / precorrin-2 dehydrogenase / sirohydrochlorin ferrochelatase: cobA.
8) Sirohydrochlorin => Siroheme. Siroheme + 2 H+ <=> Fe2+ + Sirohydrochlorin (R02864, EC 4.99.1.4). Catalysed by uroporphyrin-III C-methyltransferase / precorrin-2 dehydrogenase / sirohydrochlorin ferrochelatase: cobA.

Reaction sequence 5 (genes listed for only part of it):
1) Uroporphyrinogen III => Precorrin 2. Reaction R03194 (cobA, CP969_22160), as in step 6 of reaction sequence 4.
2) Precorrin 2 => Sirohydrochlorin. Reaction R03947 (cobA), as in step 7 of reaction sequence 4.
3) Sirohydrochlorin => Cobalt-sirohydrochlorin. Sirohydrochlorin + Cobalt ion <=> Cobalt-sirohydrochlorin + 2 H+ (R05807, EC 4.99.1.3). Catalysed by sirohydrochlorin cobaltochelatase: CP969_10335.
4) Cobalt-sirohydrochlorin => Cobalt-factor III. Cobalt-sirohydrochlorin + S-Adenosyl-L-methionine <=> Cobalt-factor III + S-Adenosyl-L-homocysteine (R05808, EC 2.1.1.151). Catalysed by precorrin-2/cobalt-factor-2 C20-methyltransferase: cobI (CP969_10305).
5) Cobalt-factor III => Cobalt-precorrin 4. S-Adenosyl-L-methionine + Cobalt-factor III + Reduced acceptor <=> S-Adenosyl-L-homocysteine + Cobalt-precorrin 4 + Acceptor (R11580, EC 2.1.1.272). Catalysed by cobalt-precorrin 5A hydrolase / cobalt-factor III methyltransferase / precorrin-3B C17-methyltransferase: cobJ (CP969_10325).
6) Cobalt-precorrin 4 => Cobalt-precorrin 5A. Cobalt-precorrin 4 + S-Adenosyl-L-methionine <=> Cobalt-precorrin 5A + S-Adenosyl-L-homocysteine (R05810, EC 2.1.1.271). Catalysed by precorrin-4/cobalt-precorrin-4 C11-methyltransferase: cobM (CP969_10315).
7) Cobalt-precorrin 5A => Cobalt-precorrin 5B. Cobalt-precorrin 5A + H2O <=> Cobalt-precorrin 5B + Acetaldehyde (R07772, EC 3.7.1.12). Catalysed by cobalt-precorrin 5A hydrolase / cobalt-factor III methyltransferase / precorrin-3B C17-methyltransferase: cobJ.
8) Cobalt-precorrin 5B => Cobalt-precorrin 6. Reaction R07773. No gene is listed for this step.
9) Cobalt-precorrin 6 => Cobalt-dihydro-precorrin 6. Cobalt-precorrin 6 + NADH + H+ <=> Cobalt-dihydro-precorrin 6 + NAD+ (R05812, EC 1.3.1.106). Catalysed by precorrin-6A/cobalt-precorrin-6A reductase: CP969_32530.
10) Cobalt-dihydro-precorrin 6 => Cobalt-precorrin 7. Cobalt-dihydro-precorrin 6 + S-Adenosyl-L-methionine <=> Cobalt-precorrin 7 + S-Adenosyl-L-homocysteine + CO2 (R07774, EC 2.1.1.196). Catalysed by precorrin-6B C5,15-methyltransferase / cobalt-precorrin-6B C5,C15-methyltransferase: cbiE (CP969_08755), CP969_10320.
11) Cobalt-precorrin 7 => Cobalt-precorrin 8. Cobalt-precorrin 7 + S-Adenosyl-L-methionine <=> Cobalt-precorrin 8 + S-Adenosyl-L-homocysteine (R07775, EC 2.1.1.289). Catalysed by precorrin-6B C5,15-methyltransferase / cobalt-precorrin-6B C5,C15-methyltransferase: cbiE, CP969_10320.
12) Cobalt-precorrin 8 <=> Cobyrinate (R05814, EC 5.4.99.60). Catalysed by precorrin-8X/cobalt-precorrin-8 methylmutase: CP969_10330.
13) Cobyrinate => Cob(II)yrinate a,c diamide. Cobyrinate + 2 L-Glutamine + 2 ATP + 2 H2O <=> Cob(II)yrinate a,c diamide + 2 L-Glutamate + 2 ADP + 2 Orthophosphate (R05815, EC 6.3.5.11). Catalysed by cobyrinic acid a,c-diamide synthase: CP969_10300.

Reaction sequence 6 (genes listed for only part of it):
1) Uroporphyrinogen III => Precorrin 2. Reaction R03194 (cobA, CP969_22160), as in step 6 of reaction sequence 4.
2) Precorrin 2 => Precorrin 3A. S-Adenosyl-L-methionine + Precorrin 2 <=> S-Adenosyl-L-homocysteine + Precorrin 3A + H+ (R03948, EC 2.1.1.130). Catalysed by precorrin-2/cobalt-factor-2 C20-methyltransferase: cobI.
3) Precorrin 3A => Precorrin 3B. Reaction R05217. No gene is listed for this step.
4) Precorrin 3B => Precorrin 4. S-Adenosyl-L-methionine + Precorrin 3B <=> S-Adenosyl-L-homocysteine + Precorrin 4 (R05180, EC 2.1.1.131). Catalysed by cobalt-precorrin 5A hydrolase / cobalt-factor III methyltransferase / precorrin-3B C17-methyltransferase: cobJ.
5) Precorrin 4 => Precorrin 5. S-Adenosyl-L-methionine + Precorrin 4 <=> S-Adenosyl-L-homocysteine + Precorrin 5 (R05181, EC 2.1.1.133). Catalysed by precorrin-4/cobalt-precorrin-4 C11-methyltransferase: cobM.
6) Precorrin 5 => Precorrin 6X. Precorrin 6X + Acetate + S-Adenosyl-L-homocysteine <=> Precorrin 5 + S-Adenosyl-L-methionine + H2O (R05219, EC 2.1.1.152). Catalysed by precorrin-6A synthase: cobF (CP969_32535).
7) Precorrin 6X => Precorrin 6Y. Precorrin 6Y + NADP+ <=> Precorrin 6X + NADPH + H+ (R05150, EC 1.3.1.54). Catalysed by precorrin-6A/cobalt-precorrin-6A reductase: CP969_32530.
8) Precorrin 6Y => Precorrin 8X. 2 S-Adenosyl-L-methionine + Precorrin 6Y <=> 2 S-Adenosyl-L-homocysteine + Precorrin 8X + CO2 (R05149, EC 2.1.1.132). Catalysed by precorrin-6B C5,15-methyltransferase / cobalt-precorrin-6B C5,C15-methyltransferase: cbiE, CP969_10320.
9) Precorrin 8X <=> Hydrogenobyrinate (R05177, EC 5.4.99.61). Catalysed by precorrin-8X/cobalt-precorrin-8 methylmutase: CP969_10330.
10) Hydrogenobyrinate => Hydrogenobyrinate a,c diamide. Hydrogenobyrinate + 2 L-Glutamine + 2 ATP + 2 H2O <=> Hydrogenobyrinate a,c diamide + 2 Orthophosphate + 2 L-Glutamate + 2 ADP (R05224, EC 6.3.5.9). Catalysed by cobyrinic acid a,c-diamide synthase: CP969_10300.
11) Hydrogenobyrinate a,c diamide => Cob(II)yrinate a,c diamide. Hydrogenobyrinate a,c diamide + Cobalt ion + ATP + H2O <=> Cob(II)yrinate a,c diamide + Orthophosphate + ADP + H+ (R05227, EC 6.6.1.2). Catalysed by cobaltochelatase CobN: cobN (CP969_10285).

Further reactions:
* Glycine => 5-Aminolevulinate. Succinyl-CoA + Glycine <=> 5-Aminolevulinate + CoA + CO2 (R00830, EC 2.3.1.37). Catalysed by 5-aminolevulinate synthase: hemA (CP969_30905).
* Cob(I)yrinate a,c diamide => Adenosyl cobyrinate a,c diamide. Cob(I)yrinate a,c diamide + ATP <=> Adenosyl cobyrinate a,c diamide + Triphosphate (R05220, EC 2.5.1.17). Catalysed by cob(I)alamin adenosyltransferase: CP969_26060; cob(I)alamin adenosyltransferase: cobO.
* Uroporphyrinogen I => Coproporphyrinogen I. Uroporphyrinogen I <=> Coproporphyrinogen I + 4 CO2 (R04972, EC 4.1.1.37). Catalysed by uroporphyrinogen decarboxylase: hemE.
* Protoporphyrin => Magnesium protoporphyrin. ATP + Protoporphyrin + Magnesium cation + H2O <=> ADP + Orthophosphate + Magnesium protoporphyrin + 2 H+ (R03877, EC 6.6.1.1). Catalysed by magnesium chelatase subunit D: CP969_10290.
* Fe2+ => Fe3+. Oxygen + 4 Fe2+ + 4 H+ <=> 4 Fe3+ + 2 H2O (R00078, EC 1.16.3.1). Catalysed by bacterioferritin: bfr (CP969_11675); multicopper oxidase: CP969_17435.
* Biliverdin => Bilirubin. Bilirubin + Oxidised coenzyme F420-(gamma-Glu)n <=> Biliverdin + Reduced coenzyme F420-(gamma-Glu)n (R12481, EC 1.3.98.-). Catalysed by F420H(2)-dependent biliverdin reductase: CP969_06255.
* Heme => Heme O. Heme + H2O + trans,trans-Farnesyl diphosphate <=> Heme O + Diphosphate (R07411, EC 2.5.1.141). Catalysed by heme o synthase: CP969_10705.
* Heme O => Heme A. Heme O + H2O + 2 Acceptor <=> Heme A + 2 Reduced acceptor (R07412, EC 1.17.99.9). Catalysed by heme a synthase: CP969_10685.
* Heme => Biliverdin + Fe2+. Heme + 6 Reduced ferredoxin + 3 Oxygen + 6 H+ <=> Biliverdin + Fe2+ + CO + 6 Oxidized ferredoxin + 3 H2O (R11579, EC 1.14.15.20). Catalysed by heme oxygenase (biliverdin-producing, ferredoxin): CP969_12395.
* Cob(I)alamin => Cobamide coenzyme. ATP + Cob(I)alamin <=> Triphosphate + Cobamide coenzyme (R01492, EC 2.5.1.17). Catalysed by cob(I)alamin adenosyltransferase: CP969_26060; cob(I)alamin adenosyltransferase: cobO.
* Cobinamide => Adenosyl cobinamide. ATP + Cobinamide <=> Triphosphate + Adenosyl cobinamide (R07268, EC 2.5.1.17). Catalysed by cob(I)alamin adenosyltransferase: CP969_26060; cob(I)alamin adenosyltransferase: cobO.

Name of this pathway: Porphyrin metabolism - Streptomyces viridosporus
KEGG pathway svd00860
Class: Metabolism > Metabolism of cofactors and vitamins

Modules complete in this genome:
* Heme biosynthesis, plants and bacteria, glutamate => heme (M00121)
* Cobalamin biosynthesis, cobyrinate a,c-diamide => cobalamin (M00122)
* Siroheme biosynthesis, glutamyl-tRNA => siroheme (M00846)
* Heme biosynthesis, bacteria, glutamyl-tRNA => coproporphyrin III => heme (M00926)
